AGORA2 Prevotella oralis ATCC 33269: Glycine, serine, alanine, and threonine metabolism
Organism: Prevotella oralis ATCC 33269
14 reactions and 18 genes.
Reactions are grouped by the subsystem they have in other AGORA2 strains.

- L-aspartate + ATP → 4-Phospho-L-aspartate + ADP in the cytoplasm. aspartate kinase, irreversible, encoded by 873533.3.2276.peg or 873533.3.2366.peg.
- L-Aspartate 4-semialdehyde + NADP+ + phosphate ⇌ 4-Phospho-L-aspartate + H+ + NADPH in the cytoplasm. aspartate-semialdehyde dehydrogenase (EC 1.2.1.11), encoded by 873533.3.1555_2.peg. MetaNetX MNXR832.
- L-homoserine + NAD+ ⇌ L-Aspartate 4-semialdehyde + H+ + NADH in the cytoplasm. homoserine dehydrogenase (NADH) (EC 1.1.1.3), encoded by 873533.3.2276_1.peg. MetaNetX MNXR3044.
- L-homoserine + NADP+ ⇌ L-Aspartate 4-semialdehyde + H+ + NADPH in the cytoplasm. homoserine dehydrogenase (NADPH) (EC 1.1.1.3), encoded by 873533.3.2276.peg. MetaNetX MNXR3045.
- ATP + L-homoserine → ADP + H+ + O-phosphonato-L-homoserine(2-) in the cytoplasm. homoserine kinase (EC 2.7.1.39), encoded by 873533.3.peg.2277. Rhea 13988; KEGG R01771; MetaNetX MNXR100737.
- H2O + O-phosphonato-L-homoserine(2-) → phosphate + L-threonine in the cytoplasm. Threonine Synthase (EC 4.2.3.1), encoded by 873533.3.2278.peg. KEGG R01466; MetaNetX MNXR104846.
- NAD+ + L-threonine → L-2-amino-3-oxobutanoic acid + H+ + NADH in the cytoplasm. L-threonine dehydrogenase (EC 1.1.1.103), encoded by 873533.3.956.peg. MetaNetX MNXR69968.
- Acetyl-CoA + Glycine ⇌ L-2-amino-3-oxobutanoic acid + CoA in the cytoplasm. glycine C-acetyltransferase (EC 2.3.1.29), encoded by 873533.3.2243_5.peg or 873533.3.955_4.peg. MetaNetX MNXR69171.
- 3-phosphonatooxypyruvate(3-) + L-glutamate → 2-Oxoglutarate + O-Phospho-L-serine in the cytoplasm. Phosphoserine Transaminase (EC 2.6.1.52), encoded by 873533.3.2300_2.peg. Rhea 14332; KEGG R04173; MetaNetX MNXR103225.
- H2O + O-Phospho-L-serine → phosphate + L-serine in the cytoplasm. Phosphoserine Phosphatase (L-Serine) (EC 3.1.3.3), encoded by 873533.3.1540_4.peg or 873533.3.2463_4.peg. Rhea 21211; KEGG R00582; MetaNetX MNXR103260.
- L-serine + 5,6,7,8-Tetrahydrofolate ⇌ Glycine + H2O + 5,10-Methylenetetrahydrofolate in the cytoplasm. Glycine Hydroxymethyltransferase, Reversible (EC 2.1.2.1), encoded by 873533.3.4.peg. Rhea 15484; KEGG R00945; MetaNetX MNXR100142.
- Glycine + H+ + Lipoylprotein → S-Aminomethyldihydrolipoylprotein + CO2 in the cytoplasm. glycine-cleavage complex (EC 1.4.4.2), encoded by g.3533.peg.1661 or g.3533.peg.1513. MetaNetX MNXR55549.
- S-Aminomethyldihydrolipoylprotein + 5,6,7,8-Tetrahydrofolate → Dihydrolipolprotein + 5,10-Methylenetetrahydrofolate + Ammonium in the cytoplasm. glycine cleavage complex (EC 2.1.2.10), encoded by g.3533.peg.1090 and g.3533.peg.1671. MetaNetX MNXR82977.
- Dihydrolipolprotein + NAD+ → H+ + Lipoylprotein + NADH in the cytoplasm. glycine-cleavage complex (EC 1.8.1.4), encoded by g.3533.peg.1278 or (g.3533.peg.1671 and unknown gene) or (g.3533.peg.1661 and g.3533.peg.1671 and g.3533.peg.1513). MetaNetX MNXR2572.